(R)-noradrenaline biosynthesis in Ardeotis kori

Class: Catecholamine biosynthesis. Proteins placed by automatic annotation (unreviewed entries).

Sub-pathway: (R)-noradrenaline from dopamine
Step 1 of 1: dopamine beta-monooxygenase (EC 1.14.17.1). Genes: Dbh (ARDKOR_R12119, A0A7K8L237)
  dopamine + 2 L-ascorbate + O2 = (R)-noradrenaline + 2 monodehydro-L-ascorbate radical + H2O [RHEA:19117]
